Organism: Cucumis sativus L.
Source: MapMan bin assignment (PLAZA 5.0)

Genes assigned to this bin (2):
- CsaV3_2G032750
- CsaV3_5G035790

MapMan bin: Multi-process regulation > Programmed Cell Death (PCD) system > CPR5-CKI signalling pathway > cyclin-dependent kinase inhibitor (SIM)
Identifier: 27.2.9.2
Parent bin: Multi-process regulation > Programmed Cell Death (PCD) system > CPR5-CKI signalling pathway
